A KEGG organism pathway
Organism: Corynebacterium jeddahense (Prokaryotes > Bacteria > Actinomycetota > Corynebacterium)
Genes are placed on KEGG's reference pathway by orthology. The organism may not use every step.
Only part of this genome's gene assignments is listed here.

## Reaction sequence 1
(1) D-Glucose 1-phosphate => dTDP-glucose. dTTP + D-Glucose 1-phosphate <=> Diphosphate + dTDP-glucose (R02328, EC 2.7.7.24). Catalysed by glucose-1-phosphate thymidylyltransferase: rmlA1 (CJEDD_01240).
(2) dTDP-glucose => dTDP-4-oxo-6-deoxy-D-glucose. dTDP-glucose <=> dTDP-4-oxo-6-deoxy-D-glucose + H2O (R06513, EC 4.2.1.46). Catalysed by dTDP-glucose 4,6-dehydratase: rmlB (CJEDD_01260).
(3) dTDP-4-oxo-6-deoxy-D-glucose <=> dTDP-4-dehydro-beta-L-rhamnose (R06514, EC 5.1.3.13). Catalysed by dTDP-4-dehydrorhamnose 3,5-epimerase/reductase: rfbC (CJEDD_01255).
(4) dTDP-4-dehydro-beta-L-rhamnose => dTDP-L-rhamnose. dTDP-L-rhamnose + NADP+ <=> dTDP-4-dehydro-beta-L-rhamnose + NADPH + H+ (R02777, EC 1.1.1.133). Catalysed by dTDP-4-dehydrorhamnose 3,5-epimerase/reductase: rfbC.

This pathway is Polyketide sugar unit biosynthesis - Corynebacterium jeddahense.
KEGG pathway cjh00523
Class: Metabolism > Metabolism of terpenoids and polyketides

## Modules complete in this genome
  dTDP-L-Rha biosynthesis, Glc-1P => dTDP-L-Rha (M00793)
